Photobacterium_phosphoreum_A38_bc82_testmultiplegenomes (TheMEMOLab/SalmonMicrobialGenomeAtlas_SMGA): Valine, leucine and isoleucine biosynthesis
Organism: Photobacterium phosphoreum
11 reactions and 18 genes.
The model file names no subsystems; reactions are grouped by the subsystem or pathway that their identifiers have in BiGG, VMH, KEGG or MetaCyc, so a group may be only a fragment of its pathway.

1. 2R 3S 3 methylmalate NAD plus oxidoreductase (R_rxn00735), EC 1.1.1.85
   CO2 + NADH + 2-Oxobutanoate <-> NAD+ + D-erythro-3-Methylmalate  (cytosol)
   Genes: Photobacterium_phosphoreum_A38_bc82__testmultiplegenomes.RAST.CDS.2053

2. L Valine pyruvate aminotransferase (R_rxn00904), EC 2.6.1.66
   Pyruvate + L-Valine <-> L-Alanine + 3-Methyl-2-oxobutanoate  (cytosol)
   Genes: Photobacterium_phosphoreum_A38_bc82__testmultiplegenomes.RAST.CDS.2438 or Photobacterium_phosphoreum_A38_bc82__testmultiplegenomes.RAST.CDS.2439

3. acetyl CoA 3 methyl 2 oxobutanoate C acetyltransferase thioester hydrolysing carboxymethyl forming (R_rxn00902), EC 2.3.3.13, 4.1.3.12
   H2O + Acetyl-CoA + 3-Methyl-2-oxobutanoate -> H+ + CoA + 3-Carboxy-3-hydroxy-4-methylpentanoate  (cytosol)
   Genes: Photobacterium_phosphoreum_A38_bc82__testmultiplegenomes.RAST.CDS.2052

4. 2 Isopropylmalate hydro lyase (R_rxn02789), EC 4.2.1.33
   3-Carboxy-3-hydroxy-4-methylpentanoate <-> H2O + 2-Isopropylmaleate  (cytosol)
   Genes: (Photobacterium_phosphoreum_A38_bc82__testmultiplegenomes.RAST.CDS.2057 or Photobacterium_phosphoreum_A38_bc82__testmultiplegenomes.RAST.CDS.2056) or ((Photobacterium_phosphoreum_A38_bc82__testmultiplegenomes.RAST.CDS.2054 or Photobacterium_phosphoreum_A38_bc82__testmultiplegenomes.RAST.CDS.2055) and (Photobacterium_phosphoreum_A38_bc82__testmultiplegenomes.RAST.CDS.2057 or Photobacterium_phosphoreum_A38_bc82__testmultiplegenomes.RAST.CDS.2056)) or (Photobacterium_phosphoreum_A38_bc82__testmultiplegenomes.RAST.CDS.2054 or Photobacterium_phosphoreum_A38_bc82__testmultiplegenomes.RAST.CDS.2055)

5. 3 Isopropylmalate hydro lyase (R_rxn02811), EC 4.2.1.33
   3-Carboxy-2-hydroxy-4-methylpentanoate <-> H2O + 2-Isopropylmaleate  (cytosol)
   Genes: (Photobacterium_phosphoreum_A38_bc82__testmultiplegenomes.RAST.CDS.2056 or Photobacterium_phosphoreum_A38_bc82__testmultiplegenomes.RAST.CDS.2057) or ((Photobacterium_phosphoreum_A38_bc82__testmultiplegenomes.RAST.CDS.2055 or Photobacterium_phosphoreum_A38_bc82__testmultiplegenomes.RAST.CDS.2054) and (Photobacterium_phosphoreum_A38_bc82__testmultiplegenomes.RAST.CDS.2057 or Photobacterium_phosphoreum_A38_bc82__testmultiplegenomes.RAST.CDS.2056)) or (Photobacterium_phosphoreum_A38_bc82__testmultiplegenomes.RAST.CDS.2054 or Photobacterium_phosphoreum_A38_bc82__testmultiplegenomes.RAST.CDS.2055)

6. 3 Isopropylmalate NAD plus oxidoreductase (R_rxn03062), EC 1.1.1.85
   NAD+ + 3-Carboxy-2-hydroxy-4-methylpentanoate <-> H+ + NADH + 3-Carboxy-4-methyl-2-oxopentanoate  (cytosol)
   Genes: Photobacterium_phosphoreum_A38_bc82__testmultiplegenomes.RAST.CDS.2053

7. R01652 (R_rxn01208)
   H+ + 3-Carboxy-4-methyl-2-oxopentanoate -> CO2 + 4-Methyl-2-oxopentanoate  (cytosol)
   Genes: unknown gene

8. 2 3 Dihydroxy 3 methylbutanoate NADP plus oxidoreductase isomerizing (R_rxn03068), EC 1.1.1.86
   NADP+ + (R)-2,3-Dihydroxy-3-methylbutanoate <-> H+ + NADPH + 2-Oxo-3-hydroxyisovalerate  (cytosol)
   Genes: Photobacterium_phosphoreum_A38_bc82__testmultiplegenomes.RAST.CDS.2456 or Photobacterium_phosphoreum_A38_bc82__testmultiplegenomes.RAST.CDS.2457

9. 2 3 Dihydroxy 3 methylpentanoate NADP plus oxidoreductase isomerizing (R_rxn03435), EC 1.1.1.86
   NADP+ + (R)-2,3-Dihydroxy-3-methylpentanoate <-> H+ + NADPH + (R)-3-Hydroxy-3-methyl-2-oxopentanoate  (cytosol)
   Genes: Photobacterium_phosphoreum_A38_bc82__testmultiplegenomes.RAST.CDS.2456 or Photobacterium_phosphoreum_A38_bc82__testmultiplegenomes.RAST.CDS.2457

10. 2 3 Dihydroxy 3 methylpentanoate hydro lyase (R_rxn03437), EC 4.2.1.9
   (R)-2,3-Dihydroxy-3-methylpentanoate -> H2O + (S)-3-Methyl-2-oxopentanoate  (cytosol)
   Genes: Photobacterium_phosphoreum_A38_bc82__testmultiplegenomes.RAST.CDS.2389 or Photobacterium_phosphoreum_A38_bc82__testmultiplegenomes.RAST.CDS.2388 or Photobacterium_phosphoreum_A38_bc82__testmultiplegenomes.RAST.CDS.2390

11. pyruvate 2 oxobutanoate acetaldehydetransferase decarboxylating (R_rxn08043), EC 2.2.1.6
   H+ + Pyruvate + 2-Oxobutanoate -> CO2 + (S)-2-Aceto-2-hydroxybutanoate  (cytosol)
   Genes: Photobacterium_phosphoreum_A38_bc82__testmultiplegenomes.RAST.CDS.356 or (Photobacterium_phosphoreum_A38_bc82__testmultiplegenomes.RAST.CDS.2385 or Photobacterium_phosphoreum_A38_bc82__testmultiplegenomes.RAST.CDS.2047) or (Photobacterium_phosphoreum_A38_bc82__testmultiplegenomes.RAST.CDS.2386 or Photobacterium_phosphoreum_A38_bc82__testmultiplegenomes.RAST.CDS.2046)